Organism: Marchantia polymorpha
Source: MapMan bin assignment (MapMan store resource 538)

Genes assigned to this bin (3):
- mapoly0048s0094
- mapoly0043s0118
- mapoly0006s0089

MapMan bin: RNA biosynthesis > transcriptional regulation > transcription factor (PLATZ)
Identifier: 15.5.40
Parent bin: RNA biosynthesis > transcriptional regulation
